Ligand: GNRH2
Organism: Bos taurus

Receptors in cell-cell communication lists:
GNRHR (Gonadotropin-releasing hormone receptor): listed by ConnectomeDB2025; inferred from the human pair; PMID 17942747, 19638591